MapMan bin: Protein biosynthesis > ribosome biogenesis > large ribosomal subunit (LSU) > LSU proteome > component RPL26
Species: Prasinoderma coloniale
Database: MapMan bin assignment (PLAZA 5.0)
Identifier: 17.1.2.1.26
Parent bin: Protein biosynthesis > ribosome biogenesis > large ribosomal subunit (LSU) > LSU proteome

Genes assigned to this bin (1):
- PRCOL_00006174
